Nitrogen metabolism in Hyperthermus butylicus DSM 5456
Subsystem of KBase model GCF_000015145.1, a genome-scale metabolic model of Hyperthermus butylicus DSM 5456. It holds 4 reactions.
The model file names no subsystems; reactions are grouped by the subsystem or pathway that their identifiers have in BiGG, VMH, KEGG or MetaCyc, so a group may be only a fragment of its pathway.

1. nitrous-oxide:NAD+ oxidoreductase (rxn01806_c0), EC 1.7.1.14
   H2O + NAD + Nitrous oxide → NADH + H+ + 2 NO  (cytosol)

2. nitric oxide, NAD(P)H2:oxygen oxidoreductase (rxn03990_c0), EC 1.14.12.17
   NADH + 2 O2 + 2 NO → NAD + H+ + 2 Nitrate  (cytosol)

3. Ammonia:ferredoxin oxidoreductase (rxn05893_c0), EC 1.7.7.1
   8 H+ + Nitrite + 6 Reducedferredoxin → 2 H2O + NH3 + 6 Oxidizedferredoxin  (cytosol)

4. reduced ferredoxin:dinitrogen oxidoreductase (ATP-hydrolysing) (rxn06874_c0), EC 1.18.6.1
   16 ADP + 16 Phosphate + 2 NH3 + 6 H+ + 8 Oxidizedferredoxin + H2 → 16 H2O + 16 ATP + N2 + 8 Reducedferredoxin  (cytosol)